Cysteine Metabolism in Pseudorhodobacter antarcticus KCTC 23700
Subsystem of EMBL GEMs Pseudorhodobacter antarcticus KCTC 23700, a genome-scale metabolic model of Pseudorhodobacter antarcticus KCTC 23700. It holds 10 reactions and 18 genes.
The model file names no subsystems; reactions are grouped by the subsystem or pathway that their identifiers have in BiGG, VMH, KEGG or MetaCyc, so a group may be only a fragment of its pathway.

1. Alanyl aminopeptidase (cys-gly) (AMPTASECG), EC 3.4.13.18
   Cys-Gly + H2O => L-Cysteine + Glycine  (cytosol)
   Genes: WP_050519439.1 or WP_050521484.1 or WP_082224789.1

2. Cysteine synthase  Thiosulfate (AHSERL4), EC 2.5.1.47, 2.5.1.49, 4.2.99.8
   O-Acetyl-L-serine + Reduced thioredoxin + Thiosulfate <=> Acetate + L-Cysteine + H+ + Sulfite + Oxidized thioredoxin  (cytosol)

3. Cysteine Desulfhydrase (CYSDS), EC 4.4.1.8
   L-Cysteine + H2O => Hydrogen sulfide + Ammonium + Pyruvate  (cytosol)
   Genes: WP_050521318.1

4. Cysteine synthase (CYSS), EC 2.5.1.65
   O-Acetyl-L-serine + Hydrogen sulfide => Acetate + L-Cysteine + H+  (cytosol)
   Genes: WP_050520598.1 or WP_050520881.1

5. Sulfate adenyltransferase (SADT2), EC 2.7.7.4
   ATP + GTP + H2O + Sulfate => Adenosine 5'-phosphosulfate + GDP + Phosphate + Diphosphate  (cytosol)
   Genes: WP_050521165.1 or (WP_050518173.1 and WP_050520981.1)

6. Adenylyl-sulfate kinase (ADSK), EC 2.7.1.25
   Adenosine 5'-phosphosulfate + ATP => ADP + H+ + 3'-Phosphoadenylyl sulfate  (cytosol)
   Genes: WP_050519625.1

7. Phosphoadenylyl-sulfate reductase (thioredoxin) (PAPSR), EC 1.8.4.8
   3'-Phosphoadenylyl sulfate + Reduced thioredoxin => 2 H+ + Adenosine 3',5'-bisphosphate + Sulfite + Oxidized thioredoxin  (cytosol)
   Genes: WP_050518713.1 or WP_050518879.1 or WP_050520010.1

8. 3',5'-bisphosphate nucleotidase (BPNT), EC 3.1.3.7
   H2O + Adenosine 3',5'-bisphosphate => AMP + Phosphate  (cytosol)
   Genes: WP_050517975.1 or WP_050518184.1 or WP_050519600.1

9. Phosphoadenylyl-sulfate reductase (glutaredoxin) (PAPSR2), EC 1.8.4.8
   Glutaredoxin (reduced) + 3'-Phosphoadenylyl sulfate => Glutaredoxin (oxidized) + 2 H+ + Adenosine 3',5'-bisphosphate + Sulfite  (cytosol)
   Genes: WP_050518037.1

10. Serine O-acetyltransferase (SERAT), EC 2.3.1.30
   Acetyl-CoA + L-Serine <=> O-Acetyl-L-serine + Coenzyme A  (cytosol)
   Genes: WP_050521019.1